L-homocysteine biosynthesis in Stenotrophomonas panacihumi

Class: Amino-acid biosynthesis. Proteins placed by automatic annotation (unreviewed entries).

Sub-pathway: L-homocysteine from S-adenosyl-L-homocysteine
Step 1 of 1: adenosylhomocysteinase (EC 3.13.2.1). Genes: ahcY (ARC20_13850, A0A0R0AEW3)
  S-adenosyl-L-homocysteine + H2O = L-homocysteine + adenosine [RHEA:21708]
